A KEGG organism pathway
Organism: Sporomusa sphaeroides (Prokaryotes > Bacteria > other Bacillota > Sporomusa)
Genes are placed on KEGG's reference pathway by orthology. The organism may not use every step.

Reactions:
  4-Hydroxy-2-oxopentanoate => Pyruvate + Acetaldehyde. Acetaldehyde + Pyruvate <=> 4-Hydroxy-2-oxopentanoate (R00750, EC 4.1.3.39). Catalysed by 4-hydroxy-2-oxovalerate/4-hydroxy-2-oxohexanoate aldolase: mhpE (SPSPH_044540).
  Acetaldehyde <=> Acetyl-CoA. Acetaldehyde + CoA + NAD+ <=> Acetyl-CoA + NADH + H+ (R00228, EC 1.2.1.10). Catalysed by acetaldehyde/propanal dehydrogenase: bphJ (SPSPH_044550).
  2-Hydroxy-5-methyl-cis,cis-muconate <=> 2-Oxo-5-methyl-cis-muconate (R05389, EC 5.3.2.6). Catalysed by 4-oxalocrotonate tautomerase: ywhB (SPSPH_021440).
  4-Hydroxy-2-oxohexanoic acid => Pyruvate + Propanal. Propanal + Pyruvate <=> 4-Hydroxy-2-oxohexanoic acid (R05298, EC 4.1.3.43). Catalysed by 4-hydroxy-2-oxovalerate/4-hydroxy-2-oxohexanoate aldolase: mhpE.
  Propanal <=> Propanoyl-CoA. Propanal + NAD+ + CoA <=> Propanoyl-CoA + NADH + H+ (R09097, EC 1.2.1.87). Catalysed by acetaldehyde/propanal dehydrogenase: bphJ.

The pathway described above: Xylene degradation - Sporomusa sphaeroides
KEGG pathway ssph00622
Class: Metabolism > Xenobiotics biodegradation and metabolism
